Organism: Nakamurella multipartita DSM 44233. Proteins placed by automatic annotation (unreviewed entries).

Sub-pathway: isocitrate from oxaloacetate
Step 1 of 2: citrate synthase (unknown stereospecificity) (EC 2.3.3.16); citrate (Si)-synthase (EC 2.3.3.1). Genes: Namu_4703 (C8X7X6)
  oxaloacetate + acetyl-CoA + H2O = citrate + CoA + H(+) [RHEA:16845]
Step 2 of 2: aconitate hydratase (EC 4.2.1.3). Genes: Namu_2293 (C8XKA8)
  citrate = D-threo-isocitrate [RHEA:10336]

Sub-pathway: succinyl-CoA from 2-oxoglutarate (dehydrogenase route)
Step 1 of 1: dihydrolipoyllysine-residue succinyltransferase (EC 2.3.1.61); oxoglutarate dehydrogenase (succinyl-transferring) (EC 1.2.4.2). Genes: Namu_1428 (C8XEH1)
  N(6)-[(R)-dihydrolipoyl]-L-lysyl-[protein] + succinyl-CoA = N(6)-[(R)-S(8)-succinyldihydrolipoyl]-L-lysyl-[protein] + CoA [RHEA:15213]
  N(6)-[(R)-lipoyl]-L-lysyl-[protein] + 2-oxoglutarate + H(+) = N(6)-[(R)-S(8)-succinyldihydrolipoyl]-L-lysyl-[protein] + CO2 [RHEA:12188]

Sub-pathway: succinate from succinyl-CoA (ligase route)
Step 1 of 1: succinate--CoA ligase (ADP-forming) (EC 6.2.1.5); succinate--CoA ligase (GDP-forming) (EC 6.2.1.4). Genes: sucC (Namu_1265, C8XDK5), sucD (Namu_1266, C8XDK6)
  succinate + ATP + CoA = succinyl-CoA + ADP + phosphate [RHEA:17661]
  GTP + succinate + CoA = succinyl-CoA + GDP + phosphate [RHEA:22120]

Sub-pathway: fumarate from succinate (eukaryal route)
Step 1 of 1: succinate dehydrogenase (EC 1.3.5.1). Genes: Namu_1309 (C8XDP8)
  a quinone + succinate = fumarate + a quinol [RHEA:40523]

Sub-pathway: (S)-malate from fumarate
Step 1 of 1: fumarate hydratase (EC 4.2.1.2). Genes: fumC (Namu_4397, C8XKM7)
  (S)-malate = fumarate + H2O [RHEA:12460]

Not placed at a step:
Other members. Genes: Namu_4708 (C8X7Y1), Namu_0045 (C8XHZ2)

Pathway: tricarboxylic acid cycle (carbohydrate metabolism) in Nakamurella multipartita DSM 44233.
